One subsystem of phaeogem Schizocladia ischiensis, a genome-scale metabolic model of Schizocladia ischiensis: 6 reactions and 18 genes.

1. L-Aspartate-4-semialdehyde:NADP+ oxidoreductase (phosphorylating)
   L-aspartate 4-semialdehyde + phosphate + NADP+ <=> L-aspartyl-4-phosphate + NADPH + H+  (cytosol)
   Genes: (S_ischiensis_contig2_5251_1) or (S_ischiensis_contig26_7979_1)

2. ATP:L-aspartate 4-phosphotransferase
   L-aspartate + ATP => L-aspartyl-4-phosphate + ADP  (cytosol)
   Genes: (S_ischiensis_contig60_16823_1) or (S_ischiensis_contig13_3073_1) or (S_ischiensis_contig99_21183_1) or (S_ischiensis_contig10_1613_1)

3. meso-2,6-Diaminoheptanedioate carboxy-lyase
   meso-diaminopimelate + H+ => L-lysine + CO2  (cytosol)
   Genes: (S_ischiensis_contig45_13314_1) or (S_ischiensis_contig1_1038_1) or (S_ischiensis_contig39_11711_1 and S_ischiensis_contig39_11710_1 and S_ischiensis_contig39_11712_1)

4. L-Aspartate-4-semialdehyde hydro-lyase (adding pyruvate and
   pyruvate + L-aspartate 4-semialdehyde => (2S,4S)-4-hydroxy-2,3,4,5-tetrahydrodipicolinate + H2O + H+  (cytosol)
   Genes: (S_ischiensis_contig26_8196_1) or (S_ischiensis_contig56_15522_1) or (S_ischiensis_contig6_16766_1) or (S_ischiensis_contig6_16766_1 and S_ischiensis_contig6_16767_1) or (S_ischiensis_contig6_16766_1 and S_ischiensis_contig6_16768_1 and S_ischiensis_contig6_16767_1) or (S_ischiensis_contig15_3852_1)

5. RXN-14014
   (2S,4S)-4-hydroxy-2,3,4,5-tetrahydrodipicolinate + NAD(P)H + H+ => (S)-2,3,4,5-tetrahydrodipicolinate + NAD(P)+ + H2O  (cytosol)
   Genes: S_ischiensis_contig84_20046_1

6. rxn03012
   H+ + (S)-2,3,4,5-tetrahydrodipicolinate + H2O <=> L-α-amino-ε-keto-pimelate  (cytosol)

Genes: S_ischiensis_contig2_5251_1, S_ischiensis_contig26_7979_1, S_ischiensis_contig60_16823_1, S_ischiensis_contig13_3073_1, S_ischiensis_contig99_21183_1, S_ischiensis_contig10_1613_1, S_ischiensis_contig45_13314_1, S_ischiensis_contig1_1038_1, S_ischiensis_contig39_11711_1, S_ischiensis_contig39_11710_1, S_ischiensis_contig39_11712_1, S_ischiensis_contig26_8196_1, S_ischiensis_contig56_15522_1, S_ischiensis_contig6_16766_1, S_ischiensis_contig6_16767_1, S_ischiensis_contig6_16768_1, S_ischiensis_contig15_3852_1, S_ischiensis_contig84_20046_1

Subsystem: L-lysine biosynthesis III